Organism: Glycine max
Source: MapMan bin assignment (PLAZA 5.0)

Ribose isomerase (4):
- LOC100792666 (probable ribose-5-phosphate isomerase)
- LOC100790894 (probable ribose-5-phosphate isomerase 2)
- LOC100795150 (probable ribose-5-phosphate isomerase 2)
- LOC100781866 (probable ribose-5-phosphate isomerase 3, chloroplastic)

3-epimerase (2):
- LOC100500085 (ribulose-phosphate 3-epimerase, cytoplasmic isoform)
- LOC100527490 (putative ribulose phosphate 3-epimerase)

Transketolase (3):
- LOC100781676 (transketolase, chloroplastic)
- LOC100805786 (transketolase, chloroplastic)
- LOC100818028 (transketolase, chloroplastic)

Transaldolase (3):
- LOC100816075 (transaldolase)
- LOC100807267 (transaldolase)
- LOC100811673 (transaldolase)

MapMan bin: Carbohydrate metabolism > oxidative pentose phosphate pathway > non-oxidative phase
Identifier: 3.9.2
Parent bin: Carbohydrate metabolism > oxidative pentose phosphate pathway
Child terms with annotated genes: Carbohydrate metabolism > oxidative pentose phosphate pathway > non-oxidative phase > ribose 5-phosphate isomerase (4); Carbohydrate metabolism > oxidative pentose phosphate pathway > non-oxidative phase > ribulose-phosphate 3-epimerase (2); Carbohydrate metabolism > oxidative pentose phosphate pathway > non-oxidative phase > transketolase (3); Carbohydrate metabolism > oxidative pentose phosphate pathway > non-oxidative phase > transaldolase (3)
